EMBL GEMs Oenococcus kitaharae DSM 17330: Sterol Biosynthesis
Organism: Oenococcus kitaharae DSM 17330
6 reactions and 2 genes.
The model file names no subsystems; reactions are grouped by the subsystem or pathway that their identifiers have in BiGG, VMH, KEGG or MetaCyc, so a group may be only a fragment of its pathway.

1. Mevalonate kinase  atp (MEVK1), EC 2.7.1.36
   ATP + R Mevalonate => ADP + H+ + R 5 Phosphomevalonate  (cytosol)
   Genes: mvk [WP_007746366_1]

2. Phosphomevalonate kinase (PMEVK), EC 2.7.4.2
   ATP + R 5 Phosphomevalonate => ADP + R 5 Diphosphomevalonate  (cytosol)

3. Diphosphomevalonate decarboxylase (DPMVD), EC 4.1.1.33
   ATP + R 5 Diphosphomevalonate => ADP + CO2 + Isopentenyl diphosphate + Phosphate  (cytosol)
   Genes: mvaD [WP_007746363_1]

4. Mevalonate kinase  ctp (MEVK2), EC 2.7.1.36
   CTP + R Mevalonate => CDP + H+ + R 5 Phosphomevalonate  (cytosol)
   Genes: mvk [WP_007746366_1]

5. Mevalonate kinase  gtp (MEVK3), EC 2.7.1.36
   GTP + R Mevalonate => GDP + H+ + R 5 Phosphomevalonate  (cytosol)
   Genes: mvk [WP_007746366_1]

6. Mevalonate kinase  utp (MEVK4), EC 2.7.1.36
   UTP + R Mevalonate => H+ + UDP + R 5 Phosphomevalonate  (cytosol)
   Genes: mvk [WP_007746366_1]

Genes: mvaD, mvk